Organism: Duganella sacchari. Proteins placed by automatic annotation (unreviewed entries).

Sub-pathway: xanthine from guanine
Step 1 of 1: guanine deaminase (EC 3.5.4.3). Genes: SAMN05192549_105318 (A0A1M7PQZ5)
  guanine + H2O + H(+) = xanthine + NH4(+) [RHEA:14665]

Pathway: guanine degradation (purine metabolism) in Duganella sacchari.
